Organism: Phyllostachys edulis
Source: MapMan bin assignment (PLAZA 5.0)

Genes assigned to this bin (2):
- PH02Gene34230
- PH02Gene36070

MapMan bin: Protein translocation > nucleus > nucleocytoplasmic transport > cargo receptor activities > import karyopherin (IMB2)
Identifier: 23.5.1.2.3
Parent bin: Protein translocation > nucleus > nucleocytoplasmic transport > cargo receptor activities
